Ergosterol biosynthesis in Ceratobasidium theobromae

Class: Steroid metabolism. Proteins placed by automatic annotation (unreviewed entries).

Other members. Genes: CTheo_3358 (A0A5N5QN38)
